Organism: Planktothrix agardhii NIVA-CYA 126/8. Proteins placed by automatic annotation (unreviewed entries).

Sub-pathway: D-alanine from L-alanine
Step 1 of 1: alanine racemase (EC 5.1.1.1). Genes: alr (A19Y_2582, A0A073CTZ2)
  L-alanine = D-alanine [RHEA:20249]

Pathway: D-alanine biosynthesis (amino-acid biosynthesis) in Planktothrix agardhii NIVA-CYA 126/8.
